Glutathione reductase, mitochondrial (gsr-1, UniProt Q86DB5)

Organism: Caenorhabditis elegans
EC: 1.8.1.7
Copies in the complex: 2

Function:
Maintains high levels of reduced glutathione in the cytosol (PubMed:23593298). Involved in resistance to oxidative stress and starvation (PubMed:23593298). Together with thioredoxin reductase txtr-1, required for the reduction of disulfide groups in the cuticle during molting (PubMed:21199936).

Reactions catalysed:
Oxidized glutathione + NADPH <=> 2 Glutathione + NADP